Organism: Pontibacterium sinense. Proteins placed by automatic annotation (unreviewed entries).

Sub-pathway: phosphatidylethanolamine from CDP-diacylglycerol
Step 2 of 2: phosphatidylserine decarboxylase (EC 4.1.1.65). Genes: psd (IOQ59_15580, A0A8J7FFF9)
  a 1,2-diacyl-sn-glycero-3-phospho-L-serine + H(+) = a 1,2-diacyl-sn-glycero-3-phosphoethanolamine + CO2 [RHEA:20828]

Pathway: phosphatidylethanolamine biosynthesis (phospholipid metabolism) in Pontibacterium sinense.
